AMP biosynthesis via salvage pathway in Ancylomarina subtilis

Class: Purine metabolism. Proteins placed by automatic annotation (unreviewed entries).

Sub-pathway: AMP from ADP
Step 1 of 1: adenylate kinase (EC 2.7.4.3). Genes: adk (EV201_1104, A0A4Q7VJS7), adk (EV201_1834, A0A4Q7VLL2)
  AMP + ATP = 2 ADP [RHEA:12973]

Sub-pathway: AMP from adenine
Step 1 of 1: adenine phosphoribosyltransferase (EC 2.4.2.7). Genes: apt (EV201_3161, A0A4Q7V4D2)
  AMP + diphosphate = 5-phospho-alpha-D-ribose 1-diphosphate + adenine [RHEA:16609]
